linoleate biosynthesis I (plants)

Organism: Humulus lupulus
Source: HopCyc enzyme list, placed on PMN pathways by enzyme name (computationally predicted pathway/genome database)

Reaction steps:
1. oleoyl-CoA + a glycerolipid <=> a [glycerolipid]-oleate + coenzyme A (EC 2.3.1.23; RXN-9670)
   no enzyme is linked to this step in the database
2. a [glycerolipid]-oleate + 2 reduced ferredoxin [iron-sulfur] cluster + dioxygen + 2 H+ => a [glycerolipid]-linoleate + 2 oxidized ferredoxin [iron-sulfur] cluster + 2 H2O (EC 1.14.19.23; RXN-16036)
   no enzyme is linked to this step in the database
3. a [glycerolipid]-oleate + 2 ferrocytochrome b5 + dioxygen + 2 H+ => a [glycerolipid]-linoleate + 2 ferricytochrome b5 + 2 H2O (EC 1.14.19.22; RXN-9669)
   enzyme: oleoyl-lipid 12-desaturase, encoded by 002467F.G15, 005610F.G8, 001395F.G53
   follows step 1
4. a [glycerolipid]-linoleate + coenzyme A => linoleoyl-CoA + a glycerolipid (EC 2.3.1.23; RXN-16045)
   no enzyme is linked to this step in the database
   follows step 2

Genes (3): 002467F.G15, 005610F.G8, 001395F.G53

Identifier: PWY-5995
Pathway class: Linoleate Biosynthesis
Linked pathways: oleoyl-CoA -> oleate biosynthesis I (plants); a [glycerolipid]-linoleate -> α-linolenate biosynthesis I (plants and red algae)
Evidence in the reference record: curator inference

Summary (from the reference record of this pathway):
Linoleate (18:2) is a polyunsaturated fatty acid that is abundant in many vegetable oils, especially safflower and sunflower oils. It is an essential dietary requirement for all mammals that lack the delta12 desaturase that produces it. Linolenate (18:3), a further desaturated form from linoleate is the precursor of plant hormone jasmonic acids. Linoleate is derived from oleate (18:1). The second double bound was inserted after oleate is attached to lipids (see glycolipid desaturation, phospholipid desaturation). As depicted here, free oleate after released from oleoyl-[acp], is activated as oleoyl-CoA. Oleoyl-CoA is then incorporated into lipids and is further desaturated to linoleoyl groups.
